L-lysine degradation via saccharopine pathway in Capnocytophaga ochracea DSM 7271

Class: Amino-acid degradation. Proteins placed by automatic annotation (unreviewed entries).

Sub-pathway: glutaryl-CoA from L-lysine
Step 6 of 6: dihydrolipoyllysine-residue succinyltransferase (EC 2.3.1.61). Genes: Coch_1741 (C7M826)
  N(6)-[(R)-dihydrolipoyl]-L-lysyl-[protein] + succinyl-CoA = N(6)-[(R)-S(8)-succinyldihydrolipoyl]-L-lysyl-[protein] + CoA [RHEA:15213]
